Cell wall organisation > pectin > homogalacturonan > modification and degradation
Ceratophyllum demersum, MapMan bin assignment (PLAZA 5.0)

Identifier: 21.3.1.2
Parent bin: Cell wall organisation > pectin > homogalacturonan
Child terms with annotated genes: Cell wall organisation > pectin > homogalacturonan > modification and degradation > pectin methylesterase (61)

Cell wall organisation > pectin > homogalacturonan > modification and degradation > pectin methylesterase (61):
CDE01G0201, CDE01G0357, CDE02G1121, CDE02G3252, CDE02G3742, CDE02G3872, CDE02G3987, CDE02G4479, CDE02G4482, CDE04G0661, CDE04G3730, CDE05G0667, CDE05G1099, CDE05G1126, CDE05G1649, CDE05G1771, CDE05G1772, CDE05G1817, CDE05G1891, CDE05G1893, CDE05G1974, CDE05G2078, CDE05G2203, CDE05G2372, CDE05G2547,
CDE05G2652, CDE05G3122, CDE05G3565, CDE05G3636, CDE06G0298, CDE06G0810, CDE06G1391, CDE06G1676, CDE06G2122, CDE06G2182, CDE06G2368, CDE06G2419, CDE07G0068, CDE07G0782, CDE07G1086, CDE07G1223, CDE07G1234, CDE07G1924, CDE07G1988, CDE08G0530, CDE08G1050, CDE08G1294, CDE09G0064, CDE09G0385, CDE09G0995,
CDE09G1055, CDE09G1404, CDE10G0026, CDE10G0748, CDE10G1338, CDE11G0111, CDE11G0140, CDE11G0258, CDE11G0567, CDE11G0711, CDE12G0414
